N(7)-methylguanine-tRNA biosynthesis in Cytospora leucostoma

Class: tRNA modification. Proteins placed by automatic annotation (unreviewed entries).

Member: tRNA (guanine(46)-N(7))-methyltransferase (EC 2.1.1.33). Genes: TRM8 (VPNG_09003, A0A423W031)
  guanosine(46) in tRNA + S-adenosyl-L-methionine = N(7)-methylguanosine(46) in tRNA + S-adenosyl-L-homocysteine [RHEA:42708]
Other members. Genes: VPNG_01944 (A0A423XIQ7)
